A KEGG organism pathway
Organism: Candidatus Electrothrix aestuarii (Prokaryotes > Bacteria > Thermodesulfobacteriota > Electrothrix)
Projected from a reference pathway through KEGG orthologs, so not all of it need apply to this organism.
Only part of this genome's gene assignments is listed here.

Interactions and regulation (reference wiring, genes placed by orthology)
Key: -> activation, -| inhibition, => induced expression, =| repressed expression, --- binding, -+- dissociation, ..> indirect effect, -/- lost interaction, ... state change.
lpxA -> KDO2-lipid A

Genes
lpxA (Q3M24_14580): UDP-N-acetylglucosamine acyltransferase [K00677; EC 2.3.1.129]
Q3M24_21115: sulfatase-like hydrolase/transferase [K03760; EC 2.7.8.43]

This pathway is Cationic antimicrobial peptide (CAMP) resistance - Candidatus Electrothrix aestuarii.
KEGG pathway eaj01503
Class: Human Diseases > Drug resistance: antimicrobial
